MapMan bin: Protein translocation > endoplasmic reticulum > co-translational insertion system > SRP (signal recognition particle) complex > component SRP9
Species: Physcomitrium patens
Database: MapMan bin assignment (MapMan store resource 542)
Identifier: 23.3.1.1.3
Parent bin: Protein translocation > endoplasmic reticulum > co-translational insertion system > SRP (signal recognition particle) complex

Genes assigned to this bin (2):
- pp3c2_1790v3.1
- pp3c14_7880v3.1
